3,4-dihydroxybenzoate biosynthesis in Brevibacterium casei

Class: Aromatic compound metabolism. Proteins placed by automatic annotation (unreviewed entries).

Sub-pathway: 3,4-dihydroxybenzoate from 3-dehydroquinate
Step 2 of 2: 3-dehydroshikimate dehydratase (EC 4.2.1.118). Genes: I6H47_01230 (A0A7T3ZZN4)
  3-dehydroshikimate = 3,4-dihydroxybenzoate + H2O [RHEA:24848]
